One subsystem of KBase model GCF_000008645.1, a genome-scale metabolic model of Methanothermobacter thermautotrophicus str. Delta H: 12 reactions and 3 genes.
The model file names no subsystems; reactions are grouped by the subsystem or pathway that their identifiers have in BiGG, VMH, KEGG or MetaCyc, so a group may be only a fragment of its pathway.

1. L-Tyrosine:2-oxoglutarate aminotransferase, EC 2.6.1.1, 2.6.1.5, 2.6.1.57
   2-Oxoglutarate + L-Tyrosine ⇌ L-Glutamate + p-hydroxyphenylpyruvate  (cytosol)
   Genes: (gntC [MTH_RS09075] and MTH_RS08110 and hisC [MTH_RS07600]) or gntC [MTH_RS09075] or (MTH_RS08110 and hisC [MTH_RS07600])

2. Chorismate hydroxymutase, EC 5.4.4.2, 5.4.99.6
   Chorismate → Isochorismate  (cytosol)

3. rxn03397_c0, EC 2.1.1.201
   S-Adenosyl-L-methionine + 2-Octaprenyl-6-methoxy-1,4-benzoquinone → S-Adenosyl-homocysteine + H+ + 2-Octaprenyl-3-methyl-6-methoxy-1,4-benzoquinone  (cytosol)

4. 2-Octaprenyl-3-methyl-6-methoxy-1,4-benzoquinone ,NADPH2:oxygen oxidoreductase, EC 1.14.13.-
   NADPH + O2 + H+ + 2-Octaprenyl-3-methyl-6-methoxy-1,4-benzoquinone → H2O + NADP + 2-Octaprenyl-3-methyl-5-hydroxy-6-methoxy-1,4-benzoquinone  (cytosol)

5. 3-demethylubiquinone-9 3-o-methyltransferase, EC 2.1.1.64
   S-Adenosyl-L-methionine + 2-Octaprenyl-3-methyl-5-hydroxy-6-methoxy-1,4-benzoquinone → S-Adenosyl-homocysteine + H+ + Ubiquinone-8  (cytosol)

6. (1R,6R)-6-hydroxy-2-succinylcyclohexa-2,4-diene-1-carboxylate hydrolyase (2-succinylbenzoate-forming), EC 4.2.1.113
   SHCHC → H2O + Succinylbenzoate  (cytosol)

7. O-Succinylbenzoate:CoA ligase (AMP-forming), EC 6.2.1.26
   ATP + CoA + Succinylbenzoate → PPi + AMP + H+ + Succinylbenzoyl-CoA  (cytosol)

8. O-Succinylbenzoyl-CoA 1,4-dihydroxy-2-naphthoate-lyase, EC 4.1.3.36
   Succinylbenzoyl-CoA → CoA + 1-4-Dihydroxy-2-naphthoate  (cytosol)

9. all-trans-octaprenyl-diphosphate:4-hydroxybenzoate 3-octaprenyltransferase, EC 2.5.1.-, 2.5.1.39
   4-Hydroxybenzoate + Farnesylfarnesylgeraniol → PPi + H+ + 3-Octaprenyl-4-hydroxybenzoate  (cytosol)

10. 3-octaprenyl-4-hydroxybenzoate carboxy-lyase, EC 4.1.1.-
   H+ + 3-Octaprenyl-4-hydroxybenzoate → CO2 + 2-Octaprenylphenol  (cytosol)

11. rxn03394, EC 1.14.13.-
   NADPH + O2 + H+ + 2-Octaprenylphenol → H2O + NADP + 2-Octaprenyl-6-hydroxyphenol  (cytosol)

12. S-adenosyl-L-methionine:3-(all-trans-octaprenyl)benzene-1,2-diol 2-O-methyltransferase, EC 2.1.1.222
   S-Adenosyl-L-methionine + 2-Octaprenyl-6-hydroxyphenol → S-Adenosyl-homocysteine + H+ + 2-Octaprenyl-6-methoxyphenol  (cytosol)

Genes: gntC, MTH_RS08110, hisC

Subsystem: Ubiquinone and other terpenoid-quinone biosynthesis